Organism: Allium sativum
Source: MapMan bin assignment (PLAZA 5.0)

Genes assigned to this bin (1):
- Asa6G05980

MapMan bin: Photosynthesis > photophosphorylation > photosystem II > PS-II complex > oxygen-evolving center (OEC) extrinsic components > component OEC33/PsbO
Identifier: 1.1.1.2.2.1
Parent bin: Photosynthesis > photophosphorylation > photosystem II > PS-II complex > oxygen-evolving center (OEC) extrinsic components
